L-threonine biosynthesis in Alkalicoccus saliphilus

Class: Amino-acid biosynthesis. Proteins placed by automatic annotation (unreviewed entries).

Sub-pathway: L-threonine from L-aspartate
Step 1 of 5: aspartate kinase (EC 2.7.2.4). Genes: C6Y45_13850 (A0A2T4U3I0), C6Y45_04640 (A0A2T4U8A5), C6Y45_04485 (A0A2T4U951)
  L-aspartate + ATP = 4-phospho-L-aspartate + ADP [RHEA:23776]
Step 2 of 5: aspartate-semialdehyde dehydrogenase (EC 1.2.1.11). Genes: asd (C6Y45_04645, A0A2T4U883)
  L-aspartate 4-semialdehyde + phosphate + NADP(+) = 4-phospho-L-aspartate + NADPH + H(+) [RHEA:24284]
Step 3 of 5: homoserine dehydrogenase (EC 1.1.1.3). Genes: C6Y45_13920 (A0A2T4U3J5), C6Y45_08845 (A0A2T4U660), C6Y45_03685 (A0A2T4U8M2)
  L-homoserine + NADP(+) = L-aspartate 4-semialdehyde + NADPH + H(+) [RHEA:15761]
Step 4 of 5: homoserine kinase (EC 2.7.1.39). Genes: thrB (C6Y45_13910, A0A2T4U3H6)
  L-homoserine + ATP = O-phospho-L-homoserine + ADP + H(+) [RHEA:13985]
Step 5 of 5: threonine synthase (EC 4.2.3.1). Genes: C6Y45_13915 (A0A2T4U3G5)
  O-phospho-L-homoserine + H2O = L-threonine + phosphate [RHEA:10840]
